Thymidylate biosynthesis in Gemmata obscuriglobus DSM 5831

Genome GCF_003149495.1 (Planctomycetota); 3 of 7 orthologous groups present.

- Dcd, dCTP deaminase (COG0717; EC 3.5.4.13): C1280_RS10985 (WP_010048263.1, 185 aa)
- ThyX, Thymidylate synthase, FAD-dependent (COG1351; EC 2.1.1.148): C1280_RS18045 (WP_010036791.1, 309 aa), C1280_RS26395 (WP_010034203.1, 311 aa), C1280_RS34455 (WP_010035616.1, 272 aa)
- Tmk, Thymidylate kinase (COG0125; EC 2.7.4.9): C1280_RS16030 (WP_010051712.1, 216 aa)
Not found in this genome: NrdD (COG1328), Dut (COG0756), Dut2 (COG4508), ThyA (COG0207)
